D-alanine biosynthesis in Roseococcus suduntuyensis

Class: Amino-acid biosynthesis. Proteins placed by automatic annotation (unreviewed entries).

Sub-pathway: D-alanine from L-alanine
Step 1 of 1: alanine racemase (EC 5.1.1.1). Genes: GGQ83_000268 (A0A840A7I5)
  L-alanine = D-alanine [RHEA:20249]
